Menaquinone biosynthesis in Noviherbaspirillum denitrificans

Class: Quinol/quinone metabolism. Proteins placed by automatic annotation (unreviewed entries).

Sub-pathway: menaquinol from 1,4-dihydroxy-2-naphthoate
Step 2 of 2: demethylmenaquinone methyltransferase (EC 2.1.1.163); 2-methoxy-6-polyprenyl-1,4-benzoquinol methylase (EC 2.1.1.201). Genes: ubiE (AYR66_11770, A0A254TJL6)
  a 2-demethylmenaquinol + S-adenosyl-L-methionine = a menaquinol + S-adenosyl-L-homocysteine + H(+) [RHEA:42640]
  a 2-methoxy-6-(all-trans-polyprenyl)benzene-1,4-diol + S-adenosyl-L-methionine = a 5-methoxy-2-methyl-3-(all-trans-polyprenyl)benzene-1,4-diol + S-adenosyl-L-homocysteine + H(+) [RHEA:28286]

Not placed at a step:
Member: 1,4-dihydroxy-2-naphthoyl-CoA synthase (EC 4.1.3.36). Genes: menB (AYR66_17275, A0A254TML9)
  2-succinylbenzoyl-CoA + H(+) = 1,4-dihydroxy-2-naphthoyl-CoA + H2O [RHEA:26562]
